One subsystem of ecHepG2 (ecModels, ecHepG2), a genome-scale metabolic model of Homo sapiens: 878 reactions and 34 genes (part 3 of 5).

reaction | equation | compartment | EC | gene rule | PMID
(No4) | 2.8935e-08 prot_O43708 [extracellular] + pmet_HMR_2084 [mitochondria] -> estrone-3,4-quinone [mitochondria] + GSH [mitochondria] | several | - | GSTZ1 | -
(No5) | 2.8935e-08 prot_P09488 [extracellular] + pmet_HMR_2084 [mitochondria] -> estrone-3,4-quinone [mitochondria] + GSH [mitochondria] | several | - | GSTM1 | -
(No6) | 2.8935e-08 prot_P21266 [extracellular] + pmet_HMR_2084 [mitochondria] -> estrone-3,4-quinone [mitochondria] + GSH [mitochondria] | several | - | GSTM3 | -
(No7) | 2.8935e-08 prot_O14880 [extracellular] + pmet_HMR_2084 [mitochondria] -> estrone-3,4-quinone [mitochondria] + GSH [mitochondria] | several | - | MGST3 | -
(No8) | 2.8935e-08 prot_P78417 [extracellular] + pmet_HMR_2084 [mitochondria] -> estrone-3,4-quinone [mitochondria] + GSH [mitochondria] | several | - | GSTO1 | -
(No9) | 2.8935e-08 prot_Q03013 [extracellular] + pmet_HMR_2084 [mitochondria] -> estrone-3,4-quinone [mitochondria] + GSH [mitochondria] | several | - | GSTM4 | -
(No10) | 2.8935e-08 prot_O15217 [extracellular] + pmet_HMR_2084 [mitochondria] -> estrone-3,4-quinone [mitochondria] + GSH [mitochondria] | several | - | GSTA4 | -
(No11) | 2.8935e-08 prot_Q9Y2Q3 [extracellular] + pmet_HMR_2084 [mitochondria] -> estrone-3,4-quinone [mitochondria] + GSH [mitochondria] | several | - | GSTK1 | -
(No12) | 2.8935e-08 prot_P28161 [extracellular] + pmet_HMR_2084 [mitochondria] -> estrone-3,4-quinone [mitochondria] + GSH [mitochondria] | several | - | GSTM2 | -
(No13) | 2.8935e-08 prot_P08263 [extracellular] + pmet_HMR_2084 [mitochondria] -> estrone-3,4-quinone [mitochondria] + GSH [mitochondria] | several | - | GSTA1 | -
(No14) | 2.8935e-08 prot_P09210 [extracellular] + pmet_HMR_2084 [mitochondria] -> estrone-3,4-quinone [mitochondria] + GSH [mitochondria] | several | - | GSTA2 | -
(reversible) (No2) | 2.0276e-07 prot_Q9H4Y5 [extracellular] + pmet_HMR_2084_REV [mitochondria] -> 4-hydroxyestrone-2-S-glutathione [mitochondria] | several | - | GSTO2 | -
(reversible) (No3) | 2.0276e-07 prot_Q99735 [extracellular] + pmet_HMR_2084_REV [mitochondria] -> 4-hydroxyestrone-2-S-glutathione [mitochondria] | several | - | MGST2 | -
(reversible) (No4) | 2.0276e-07 prot_O43708 [extracellular] + pmet_HMR_2084_REV [mitochondria] -> 4-hydroxyestrone-2-S-glutathione [mitochondria] | several | - | GSTZ1 | -
(reversible) (No5) | 2.0276e-07 prot_P09488 [extracellular] + pmet_HMR_2084_REV [mitochondria] -> 4-hydroxyestrone-2-S-glutathione [mitochondria] | several | - | GSTM1 | -
(reversible) (No6) | 2.0276e-07 prot_P21266 [extracellular] + pmet_HMR_2084_REV [mitochondria] -> 4-hydroxyestrone-2-S-glutathione [mitochondria] | several | - | GSTM3 | -
(reversible) (No7) | 2.0276e-07 prot_O14880 [extracellular] + pmet_HMR_2084_REV [mitochondria] -> 4-hydroxyestrone-2-S-glutathione [mitochondria] | several | - | MGST3 | -
(reversible) (No8) | 2.0276e-07 prot_P78417 [extracellular] + pmet_HMR_2084_REV [mitochondria] -> 4-hydroxyestrone-2-S-glutathione [mitochondria] | several | - | GSTO1 | -
(reversible) (No9) | 2.0276e-07 prot_Q03013 [extracellular] + pmet_HMR_2084_REV [mitochondria] -> 4-hydroxyestrone-2-S-glutathione [mitochondria] | several | - | GSTM4 | -
(reversible) (No10) | 2.0276e-07 prot_O15217 [extracellular] + pmet_HMR_2084_REV [mitochondria] -> 4-hydroxyestrone-2-S-glutathione [mitochondria] | several | - | GSTA4 | -
(reversible) (No11) | 2.0276e-07 prot_Q9Y2Q3 [extracellular] + pmet_HMR_2084_REV [mitochondria] -> 4-hydroxyestrone-2-S-glutathione [mitochondria] | several | - | GSTK1 | -
(reversible) (No12) | 2.0276e-07 prot_P28161 [extracellular] + pmet_HMR_2084_REV [mitochondria] -> 4-hydroxyestrone-2-S-glutathione [mitochondria] | several | - | GSTM2 | -
(reversible) (No13) | 2.0276e-07 prot_P08263 [extracellular] + pmet_HMR_2084_REV [mitochondria] -> 4-hydroxyestrone-2-S-glutathione [mitochondria] | several | - | GSTA1 | -
(reversible) (No14) | 2.0276e-07 prot_P09210 [extracellular] + pmet_HMR_2084_REV [mitochondria] -> 4-hydroxyestrone-2-S-glutathione [mitochondria] | several | - | GSTA2 | -
(reversible) (No2) | 2.8935e-08 prot_Q9H4Y5 [extracellular] + pmet_HMR_2111_REV [mitochondria] -> 17beta-estradiol-2,3-quinone [mitochondria] + GSH [mitochondria] | several | - | GSTO2 | -
(reversible) (No3) | 2.8935e-08 prot_Q99735 [extracellular] + pmet_HMR_2111_REV [mitochondria] -> 17beta-estradiol-2,3-quinone [mitochondria] + GSH [mitochondria] | several | - | MGST2 | -
(reversible) (No4) | 2.8935e-08 prot_O43708 [extracellular] + pmet_HMR_2111_REV [mitochondria] -> 17beta-estradiol-2,3-quinone [mitochondria] + GSH [mitochondria] | several | - | GSTZ1 | -
(reversible) (No5) | 2.8935e-08 prot_P09488 [extracellular] + pmet_HMR_2111_REV [mitochondria] -> 17beta-estradiol-2,3-quinone [mitochondria] + GSH [mitochondria] | several | - | GSTM1 | -
(reversible) (No6) | 2.8935e-08 prot_P21266 [extracellular] + pmet_HMR_2111_REV [mitochondria] -> 17beta-estradiol-2,3-quinone [mitochondria] + GSH [mitochondria] | several | - | GSTM3 | -
(reversible) (No7) | 2.8935e-08 prot_O14880 [extracellular] + pmet_HMR_2111_REV [mitochondria] -> 17beta-estradiol-2,3-quinone [mitochondria] + GSH [mitochondria] | several | - | MGST3 | -
(reversible) (No8) | 2.8935e-08 prot_P78417 [extracellular] + pmet_HMR_2111_REV [mitochondria] -> 17beta-estradiol-2,3-quinone [mitochondria] + GSH [mitochondria] | several | - | GSTO1 | -
(reversible) (No9) | 2.8935e-08 prot_Q03013 [extracellular] + pmet_HMR_2111_REV [mitochondria] -> 17beta-estradiol-2,3-quinone [mitochondria] + GSH [mitochondria] | several | - | GSTM4 | -
(reversible) (No10) | 2.8935e-08 prot_O15217 [extracellular] + pmet_HMR_2111_REV [mitochondria] -> 17beta-estradiol-2,3-quinone [mitochondria] + GSH [mitochondria] | several | - | GSTA4 | -
(reversible) (No11) | 2.8935e-08 prot_Q9Y2Q3 [extracellular] + pmet_HMR_2111_REV [mitochondria] -> 17beta-estradiol-2,3-quinone [mitochondria] + GSH [mitochondria] | several | - | GSTK1 | -
(reversible) (No12) | 2.8935e-08 prot_P28161 [extracellular] + pmet_HMR_2111_REV [mitochondria] -> 17beta-estradiol-2,3-quinone [mitochondria] + GSH [mitochondria] | several | - | GSTM2 | -
(reversible) (No13) | 2.8935e-08 prot_P08263 [extracellular] + pmet_HMR_2111_REV [mitochondria] -> 17beta-estradiol-2,3-quinone [mitochondria] + GSH [mitochondria] | several | - | GSTA1 | -
(reversible) (No14) | 2.8935e-08 prot_P09210 [extracellular] + pmet_HMR_2111_REV [mitochondria] -> 17beta-estradiol-2,3-quinone [mitochondria] + GSH [mitochondria] | several | - | GSTA2 | -
(No2) | 2.0276e-07 prot_Q9H4Y5 [extracellular] + pmet_HMR_2111 [mitochondria] -> 2-hydroxy-17beta-estradiol-1-S-glutathione [mitochondria] | several | - | GSTO2 | -
(No3) | 2.0276e-07 prot_Q99735 [extracellular] + pmet_HMR_2111 [mitochondria] -> 2-hydroxy-17beta-estradiol-1-S-glutathione [mitochondria] | several | - | MGST2 | -
(No4) | 2.0276e-07 prot_O43708 [extracellular] + pmet_HMR_2111 [mitochondria] -> 2-hydroxy-17beta-estradiol-1-S-glutathione [mitochondria] | several | - | GSTZ1 | -
(No5) | 2.0276e-07 prot_P09488 [extracellular] + pmet_HMR_2111 [mitochondria] -> 2-hydroxy-17beta-estradiol-1-S-glutathione [mitochondria] | several | - | GSTM1 | -
(No6) | 2.0276e-07 prot_P21266 [extracellular] + pmet_HMR_2111 [mitochondria] -> 2-hydroxy-17beta-estradiol-1-S-glutathione [mitochondria] | several | - | GSTM3 | -
(No7) | 2.0276e-07 prot_O14880 [extracellular] + pmet_HMR_2111 [mitochondria] -> 2-hydroxy-17beta-estradiol-1-S-glutathione [mitochondria] | several | - | MGST3 | -
(No8) | 2.0276e-07 prot_P78417 [extracellular] + pmet_HMR_2111 [mitochondria] -> 2-hydroxy-17beta-estradiol-1-S-glutathione [mitochondria] | several | - | GSTO1 | -
(No9) | 2.0276e-07 prot_Q03013 [extracellular] + pmet_HMR_2111 [mitochondria] -> 2-hydroxy-17beta-estradiol-1-S-glutathione [mitochondria] | several | - | GSTM4 | -
(No10) | 2.0276e-07 prot_O15217 [extracellular] + pmet_HMR_2111 [mitochondria] -> 2-hydroxy-17beta-estradiol-1-S-glutathione [mitochondria] | several | - | GSTA4 | -
(No11) | 2.0276e-07 prot_Q9Y2Q3 [extracellular] + pmet_HMR_2111 [mitochondria] -> 2-hydroxy-17beta-estradiol-1-S-glutathione [mitochondria] | several | - | GSTK1 | -
(No12) | 2.0276e-07 prot_P28161 [extracellular] + pmet_HMR_2111 [mitochondria] -> 2-hydroxy-17beta-estradiol-1-S-glutathione [mitochondria] | several | - | GSTM2 | -
(No13) | 2.0276e-07 prot_P08263 [extracellular] + pmet_HMR_2111 [mitochondria] -> 2-hydroxy-17beta-estradiol-1-S-glutathione [mitochondria] | several | - | GSTA1 | -
(No14) | 2.0276e-07 prot_P09210 [extracellular] + pmet_HMR_2111 [mitochondria] -> 2-hydroxy-17beta-estradiol-1-S-glutathione [mitochondria] | several | - | GSTA2 | -
(reversible) (No2) | 2.8935e-08 prot_Q9H4Y5 [extracellular] + pmet_HMR_2107_REV [mitochondria] -> 17beta-estradiol-2,3-quinone [mitochondria] + GSH [mitochondria] | several | - | GSTO2 | -
(reversible) (No3) | 2.8935e-08 prot_Q99735 [extracellular] + pmet_HMR_2107_REV [mitochondria] -> 17beta-estradiol-2,3-quinone [mitochondria] + GSH [mitochondria] | several | - | MGST2 | -
(reversible) (No4) | 2.8935e-08 prot_O43708 [extracellular] + pmet_HMR_2107_REV [mitochondria] -> 17beta-estradiol-2,3-quinone [mitochondria] + GSH [mitochondria] | several | - | GSTZ1 | -
(reversible) (No5) | 2.8935e-08 prot_P09488 [extracellular] + pmet_HMR_2107_REV [mitochondria] -> 17beta-estradiol-2,3-quinone [mitochondria] + GSH [mitochondria] | several | - | GSTM1 | -
(reversible) (No6) | 2.8935e-08 prot_P21266 [extracellular] + pmet_HMR_2107_REV [mitochondria] -> 17beta-estradiol-2,3-quinone [mitochondria] + GSH [mitochondria] | several | - | GSTM3 | -
(reversible) (No7) | 2.8935e-08 prot_O14880 [extracellular] + pmet_HMR_2107_REV [mitochondria] -> 17beta-estradiol-2,3-quinone [mitochondria] + GSH [mitochondria] | several | - | MGST3 | -
(reversible) (No8) | 2.8935e-08 prot_P78417 [extracellular] + pmet_HMR_2107_REV [mitochondria] -> 17beta-estradiol-2,3-quinone [mitochondria] + GSH [mitochondria] | several | - | GSTO1 | -
(reversible) (No9) | 2.8935e-08 prot_Q03013 [extracellular] + pmet_HMR_2107_REV [mitochondria] -> 17beta-estradiol-2,3-quinone [mitochondria] + GSH [mitochondria] | several | - | GSTM4 | -
(reversible) (No10) | 2.8935e-08 prot_O15217 [extracellular] + pmet_HMR_2107_REV [mitochondria] -> 17beta-estradiol-2,3-quinone [mitochondria] + GSH [mitochondria] | several | - | GSTA4 | -
(reversible) (No11) | 2.8935e-08 prot_Q9Y2Q3 [extracellular] + pmet_HMR_2107_REV [mitochondria] -> 17beta-estradiol-2,3-quinone [mitochondria] + GSH [mitochondria] | several | - | GSTK1 | -
(reversible) (No12) | 2.8935e-08 prot_P28161 [extracellular] + pmet_HMR_2107_REV [mitochondria] -> 17beta-estradiol-2,3-quinone [mitochondria] + GSH [mitochondria] | several | - | GSTM2 | -
(reversible) (No13) | 2.8935e-08 prot_P08263 [extracellular] + pmet_HMR_2107_REV [mitochondria] -> 17beta-estradiol-2,3-quinone [mitochondria] + GSH [mitochondria] | several | - | GSTA1 | -
(reversible) (No14) | 2.8935e-08 prot_P09210 [extracellular] + pmet_HMR_2107_REV [mitochondria] -> 17beta-estradiol-2,3-quinone [mitochondria] + GSH [mitochondria] | several | - | GSTA2 | -
(No2) | 2.0276e-07 prot_Q9H4Y5 [extracellular] + pmet_HMR_2107 [mitochondria] -> 2-hydroxy-17beta-estradiol-4-S-glutathione [mitochondria] | several | - | GSTO2 | -
(No3) | 2.0276e-07 prot_Q99735 [extracellular] + pmet_HMR_2107 [mitochondria] -> 2-hydroxy-17beta-estradiol-4-S-glutathione [mitochondria] | several | - | MGST2 | -
(No4) | 2.0276e-07 prot_O43708 [extracellular] + pmet_HMR_2107 [mitochondria] -> 2-hydroxy-17beta-estradiol-4-S-glutathione [mitochondria] | several | - | GSTZ1 | -
(No5) | 2.0276e-07 prot_P09488 [extracellular] + pmet_HMR_2107 [mitochondria] -> 2-hydroxy-17beta-estradiol-4-S-glutathione [mitochondria] | several | - | GSTM1 | -
(No6) | 2.0276e-07 prot_P21266 [extracellular] + pmet_HMR_2107 [mitochondria] -> 2-hydroxy-17beta-estradiol-4-S-glutathione [mitochondria] | several | - | GSTM3 | -
(No7) | 2.0276e-07 prot_O14880 [extracellular] + pmet_HMR_2107 [mitochondria] -> 2-hydroxy-17beta-estradiol-4-S-glutathione [mitochondria] | several | - | MGST3 | -
(No8) | 2.0276e-07 prot_P78417 [extracellular] + pmet_HMR_2107 [mitochondria] -> 2-hydroxy-17beta-estradiol-4-S-glutathione [mitochondria] | several | - | GSTO1 | -
(No9) | 2.0276e-07 prot_Q03013 [extracellular] + pmet_HMR_2107 [mitochondria] -> 2-hydroxy-17beta-estradiol-4-S-glutathione [mitochondria] | several | - | GSTM4 | -
(No10) | 2.0276e-07 prot_O15217 [extracellular] + pmet_HMR_2107 [mitochondria] -> 2-hydroxy-17beta-estradiol-4-S-glutathione [mitochondria] | several | - | GSTA4 | -
(No11) | 2.0276e-07 prot_Q9Y2Q3 [extracellular] + pmet_HMR_2107 [mitochondria] -> 2-hydroxy-17beta-estradiol-4-S-glutathione [mitochondria] | several | - | GSTK1 | -
(No12) | 2.0276e-07 prot_P28161 [extracellular] + pmet_HMR_2107 [mitochondria] -> 2-hydroxy-17beta-estradiol-4-S-glutathione [mitochondria] | several | - | GSTM2 | -
(No13) | 2.0276e-07 prot_P08263 [extracellular] + pmet_HMR_2107 [mitochondria] -> 2-hydroxy-17beta-estradiol-4-S-glutathione [mitochondria] | several | - | GSTA1 | -
(No14) | 2.0276e-07 prot_P09210 [extracellular] + pmet_HMR_2107 [mitochondria] -> 2-hydroxy-17beta-estradiol-4-S-glutathione [mitochondria] | several | - | GSTA2 | -
(reversible) (No2) | 2.8935e-08 prot_Q9H4Y5 [extracellular] + pmet_HMR_2096_REV [mitochondria] -> 17beta-estradiol-3,4-quinone [mitochondria] + GSH [mitochondria] | several | - | GSTO2 | -
(reversible) (No3) | 2.8935e-08 prot_Q99735 [extracellular] + pmet_HMR_2096_REV [mitochondria] -> 17beta-estradiol-3,4-quinone [mitochondria] + GSH [mitochondria] | several | - | MGST2 | -
(reversible) (No4) | 2.8935e-08 prot_O43708 [extracellular] + pmet_HMR_2096_REV [mitochondria] -> 17beta-estradiol-3,4-quinone [mitochondria] + GSH [mitochondria] | several | - | GSTZ1 | -
(reversible) (No5) | 2.8935e-08 prot_P09488 [extracellular] + pmet_HMR_2096_REV [mitochondria] -> 17beta-estradiol-3,4-quinone [mitochondria] + GSH [mitochondria] | several | - | GSTM1 | -
(reversible) (No6) | 2.8935e-08 prot_P21266 [extracellular] + pmet_HMR_2096_REV [mitochondria] -> 17beta-estradiol-3,4-quinone [mitochondria] + GSH [mitochondria] | several | - | GSTM3 | -
(reversible) (No7) | 2.8935e-08 prot_O14880 [extracellular] + pmet_HMR_2096_REV [mitochondria] -> 17beta-estradiol-3,4-quinone [mitochondria] + GSH [mitochondria] | several | - | MGST3 | -
(reversible) (No8) | 2.8935e-08 prot_P78417 [extracellular] + pmet_HMR_2096_REV [mitochondria] -> 17beta-estradiol-3,4-quinone [mitochondria] + GSH [mitochondria] | several | - | GSTO1 | -
(reversible) (No9) | 2.8935e-08 prot_Q03013 [extracellular] + pmet_HMR_2096_REV [mitochondria] -> 17beta-estradiol-3,4-quinone [mitochondria] + GSH [mitochondria] | several | - | GSTM4 | -
(reversible) (No10) | 2.8935e-08 prot_O15217 [extracellular] + pmet_HMR_2096_REV [mitochondria] -> 17beta-estradiol-3,4-quinone [mitochondria] + GSH [mitochondria] | several | - | GSTA4 | -
(reversible) (No11) | 2.8935e-08 prot_Q9Y2Q3 [extracellular] + pmet_HMR_2096_REV [mitochondria] -> 17beta-estradiol-3,4-quinone [mitochondria] + GSH [mitochondria] | several | - | GSTK1 | -
(reversible) (No12) | 2.8935e-08 prot_P28161 [extracellular] + pmet_HMR_2096_REV [mitochondria] -> 17beta-estradiol-3,4-quinone [mitochondria] + GSH [mitochondria] | several | - | GSTM2 | -
(reversible) (No13) | 2.8935e-08 prot_P08263 [extracellular] + pmet_HMR_2096_REV [mitochondria] -> 17beta-estradiol-3,4-quinone [mitochondria] + GSH [mitochondria] | several | - | GSTA1 | -
(reversible) (No14) | 2.8935e-08 prot_P09210 [extracellular] + pmet_HMR_2096_REV [mitochondria] -> 17beta-estradiol-3,4-quinone [mitochondria] + GSH [mitochondria] | several | - | GSTA2 | -
(No2) | 2.0276e-07 prot_Q9H4Y5 [extracellular] + pmet_HMR_2096 [mitochondria] -> 4-hydroxy-17beta-estradiol-2-S-glutathione [mitochondria] | several | - | GSTO2 | -
(No3) | 2.0276e-07 prot_Q99735 [extracellular] + pmet_HMR_2096 [mitochondria] -> 4-hydroxy-17beta-estradiol-2-S-glutathione [mitochondria] | several | - | MGST2 | -
(No4) | 2.0276e-07 prot_O43708 [extracellular] + pmet_HMR_2096 [mitochondria] -> 4-hydroxy-17beta-estradiol-2-S-glutathione [mitochondria] | several | - | GSTZ1 | -
(No5) | 2.0276e-07 prot_P09488 [extracellular] + pmet_HMR_2096 [mitochondria] -> 4-hydroxy-17beta-estradiol-2-S-glutathione [mitochondria] | several | - | GSTM1 | -
(No6) | 2.0276e-07 prot_P21266 [extracellular] + pmet_HMR_2096 [mitochondria] -> 4-hydroxy-17beta-estradiol-2-S-glutathione [mitochondria] | several | - | GSTM3 | -
(No7) | 2.0276e-07 prot_O14880 [extracellular] + pmet_HMR_2096 [mitochondria] -> 4-hydroxy-17beta-estradiol-2-S-glutathione [mitochondria] | several | - | MGST3 | -
(No8) | 2.0276e-07 prot_P78417 [extracellular] + pmet_HMR_2096 [mitochondria] -> 4-hydroxy-17beta-estradiol-2-S-glutathione [mitochondria] | several | - | GSTO1 | -
(No9) | 2.0276e-07 prot_Q03013 [extracellular] + pmet_HMR_2096 [mitochondria] -> 4-hydroxy-17beta-estradiol-2-S-glutathione [mitochondria] | several | - | GSTM4 | -
(No10) | 2.0276e-07 prot_O15217 [extracellular] + pmet_HMR_2096 [mitochondria] -> 4-hydroxy-17beta-estradiol-2-S-glutathione [mitochondria] | several | - | GSTA4 | -
(No11) | 2.0276e-07 prot_Q9Y2Q3 [extracellular] + pmet_HMR_2096 [mitochondria] -> 4-hydroxy-17beta-estradiol-2-S-glutathione [mitochondria] | several | - | GSTK1 | -
(No12) | 2.0276e-07 prot_P28161 [extracellular] + pmet_HMR_2096 [mitochondria] -> 4-hydroxy-17beta-estradiol-2-S-glutathione [mitochondria] | several | - | GSTM2 | -
(No13) | 2.0276e-07 prot_P08263 [extracellular] + pmet_HMR_2096 [mitochondria] -> 4-hydroxy-17beta-estradiol-2-S-glutathione [mitochondria] | several | - | GSTA1 | -
(No14) | 2.0276e-07 prot_P09210 [extracellular] + pmet_HMR_2096 [mitochondria] -> 4-hydroxy-17beta-estradiol-2-S-glutathione [mitochondria] | several | - | GSTA2 | -
(No2) | 2.8935e-08 prot_Q9H4Y5 [extracellular] + pmet_HMR_2073 [mitochondria] -> estrone-2,3-quinone [mitochondria] + GSH [mitochondria] | several | - | GSTO2 | -
(No3) | 2.8935e-08 prot_Q99735 [extracellular] + pmet_HMR_2073 [mitochondria] -> estrone-2,3-quinone [mitochondria] + GSH [mitochondria] | several | - | MGST2 | -
(No4) | 2.8935e-08 prot_O43708 [extracellular] + pmet_HMR_2073 [mitochondria] -> estrone-2,3-quinone [mitochondria] + GSH [mitochondria] | several | - | GSTZ1 | -
(No5) | 2.8935e-08 prot_P09488 [extracellular] + pmet_HMR_2073 [mitochondria] -> estrone-2,3-quinone [mitochondria] + GSH [mitochondria] | several | - | GSTM1 | -
(No6) | 2.8935e-08 prot_P21266 [extracellular] + pmet_HMR_2073 [mitochondria] -> estrone-2,3-quinone [mitochondria] + GSH [mitochondria] | several | - | GSTM3 | -
(No7) | 2.8935e-08 prot_O14880 [extracellular] + pmet_HMR_2073 [mitochondria] -> estrone-2,3-quinone [mitochondria] + GSH [mitochondria] | several | - | MGST3 | -
(No8) | 2.8935e-08 prot_P78417 [extracellular] + pmet_HMR_2073 [mitochondria] -> estrone-2,3-quinone [mitochondria] + GSH [mitochondria] | several | - | GSTO1 | -
(No9) | 2.8935e-08 prot_Q03013 [extracellular] + pmet_HMR_2073 [mitochondria] -> estrone-2,3-quinone [mitochondria] + GSH [mitochondria] | several | - | GSTM4 | -
(No10) | 2.8935e-08 prot_O15217 [extracellular] + pmet_HMR_2073 [mitochondria] -> estrone-2,3-quinone [mitochondria] + GSH [mitochondria] | several | - | GSTA4 | -
(No11) | 2.8935e-08 prot_Q9Y2Q3 [extracellular] + pmet_HMR_2073 [mitochondria] -> estrone-2,3-quinone [mitochondria] + GSH [mitochondria] | several | - | GSTK1 | -
(No12) | 2.8935e-08 prot_P28161 [extracellular] + pmet_HMR_2073 [mitochondria] -> estrone-2,3-quinone [mitochondria] + GSH [mitochondria] | several | - | GSTM2 | -
(No13) | 2.8935e-08 prot_P08263 [extracellular] + pmet_HMR_2073 [mitochondria] -> estrone-2,3-quinone [mitochondria] + GSH [mitochondria] | several | - | GSTA1 | -
(No14) | 2.8935e-08 prot_P09210 [extracellular] + pmet_HMR_2073 [mitochondria] -> estrone-2,3-quinone [mitochondria] + GSH [mitochondria] | several | - | GSTA2 | -
(reversible) (No2) | 2.0276e-07 prot_Q9H4Y5 [extracellular] + pmet_HMR_2073_REV [mitochondria] -> 2-hydroxyestrone-4-S-glutathione [mitochondria] | several | - | GSTO2 | -
(reversible) (No3) | 2.0276e-07 prot_Q99735 [extracellular] + pmet_HMR_2073_REV [mitochondria] -> 2-hydroxyestrone-4-S-glutathione [mitochondria] | several | - | MGST2 | -
(reversible) (No4) | 2.0276e-07 prot_O43708 [extracellular] + pmet_HMR_2073_REV [mitochondria] -> 2-hydroxyestrone-4-S-glutathione [mitochondria] | several | - | GSTZ1 | -
(reversible) (No5) | 2.0276e-07 prot_P09488 [extracellular] + pmet_HMR_2073_REV [mitochondria] -> 2-hydroxyestrone-4-S-glutathione [mitochondria] | several | - | GSTM1 | -
(reversible) (No6) | 2.0276e-07 prot_P21266 [extracellular] + pmet_HMR_2073_REV [mitochondria] -> 2-hydroxyestrone-4-S-glutathione [mitochondria] | several | - | GSTM3 | -
(reversible) (No7) | 2.0276e-07 prot_O14880 [extracellular] + pmet_HMR_2073_REV [mitochondria] -> 2-hydroxyestrone-4-S-glutathione [mitochondria] | several | - | MGST3 | -
(reversible) (No8) | 2.0276e-07 prot_P78417 [extracellular] + pmet_HMR_2073_REV [mitochondria] -> 2-hydroxyestrone-4-S-glutathione [mitochondria] | several | - | GSTO1 | -
(reversible) (No9) | 2.0276e-07 prot_Q03013 [extracellular] + pmet_HMR_2073_REV [mitochondria] -> 2-hydroxyestrone-4-S-glutathione [mitochondria] | several | - | GSTM4 | -
(reversible) (No10) | 2.0276e-07 prot_O15217 [extracellular] + pmet_HMR_2073_REV [mitochondria] -> 2-hydroxyestrone-4-S-glutathione [mitochondria] | several | - | GSTA4 | -
(reversible) (No11) | 2.0276e-07 prot_Q9Y2Q3 [extracellular] + pmet_HMR_2073_REV [mitochondria] -> 2-hydroxyestrone-4-S-glutathione [mitochondria] | several | - | GSTK1 | -
(reversible) (No12) | 2.0276e-07 prot_P28161 [extracellular] + pmet_HMR_2073_REV [mitochondria] -> 2-hydroxyestrone-4-S-glutathione [mitochondria] | several | - | GSTM2 | -
(reversible) (No13) | 2.0276e-07 prot_P08263 [extracellular] + pmet_HMR_2073_REV [mitochondria] -> 2-hydroxyestrone-4-S-glutathione [mitochondria] | several | - | GSTA1 | -
(reversible) (No14) | 2.0276e-07 prot_P09210 [extracellular] + pmet_HMR_2073_REV [mitochondria] -> 2-hydroxyestrone-4-S-glutathione [mitochondria] | several | - | GSTA2 | -
(No2) | 2.8935e-08 prot_Q9H4Y5 [extracellular] + pmet_HMR_2069 [mitochondria] -> estrone-2,3-quinone [mitochondria] + GSH [mitochondria] | several | - | GSTO2 | -
(No3) | 2.8935e-08 prot_Q99735 [extracellular] + pmet_HMR_2069 [mitochondria] -> estrone-2,3-quinone [mitochondria] + GSH [mitochondria] | several | - | MGST2 | -
(No4) | 2.8935e-08 prot_O43708 [extracellular] + pmet_HMR_2069 [mitochondria] -> estrone-2,3-quinone [mitochondria] + GSH [mitochondria] | several | - | GSTZ1 | -
(No5) | 2.8935e-08 prot_P09488 [extracellular] + pmet_HMR_2069 [mitochondria] -> estrone-2,3-quinone [mitochondria] + GSH [mitochondria] | several | - | GSTM1 | -
(No6) | 2.8935e-08 prot_P21266 [extracellular] + pmet_HMR_2069 [mitochondria] -> estrone-2,3-quinone [mitochondria] + GSH [mitochondria] | several | - | GSTM3 | -
(No7) | 2.8935e-08 prot_O14880 [extracellular] + pmet_HMR_2069 [mitochondria] -> estrone-2,3-quinone [mitochondria] + GSH [mitochondria] | several | - | MGST3 | -
(No8) | 2.8935e-08 prot_P78417 [extracellular] + pmet_HMR_2069 [mitochondria] -> estrone-2,3-quinone [mitochondria] + GSH [mitochondria] | several | - | GSTO1 | -
(No9) | 2.8935e-08 prot_Q03013 [extracellular] + pmet_HMR_2069 [mitochondria] -> estrone-2,3-quinone [mitochondria] + GSH [mitochondria] | several | - | GSTM4 | -
(No10) | 2.8935e-08 prot_O15217 [extracellular] + pmet_HMR_2069 [mitochondria] -> estrone-2,3-quinone [mitochondria] + GSH [mitochondria] | several | - | GSTA4 | -
(No11) | 2.8935e-08 prot_Q9Y2Q3 [extracellular] + pmet_HMR_2069 [mitochondria] -> estrone-2,3-quinone [mitochondria] + GSH [mitochondria] | several | - | GSTK1 | -
(No12) | 2.8935e-08 prot_P28161 [extracellular] + pmet_HMR_2069 [mitochondria] -> estrone-2,3-quinone [mitochondria] + GSH [mitochondria] | several | - | GSTM2 | -
(No13) | 2.8935e-08 prot_P08263 [extracellular] + pmet_HMR_2069 [mitochondria] -> estrone-2,3-quinone [mitochondria] + GSH [mitochondria] | several | - | GSTA1 | -
(No14) | 2.8935e-08 prot_P09210 [extracellular] + pmet_HMR_2069 [mitochondria] -> estrone-2,3-quinone [mitochondria] + GSH [mitochondria] | several | - | GSTA2 | -
(arm) | 2-hydroxyestrone-1-S-glutathione -> pmet_HMR_2070 | endoplasmic reticulum | - | MGST1 or GSTO2 or MGST2 or GSTZ1 or GSTM1 or GSTM3 or MGST3 or GSTO1 or GSTM4 or GSTA4 or GSTT1 or GSTK1 or GSTM2 or GSTA1 or GSTA2 | -
(No1) | 2.8935e-08 prot_P10620 [extracellular] + pmet_HMR_2070 [endoplasmic reticulum] -> estrone-2,3-quinone [endoplasmic reticulum] + GSH [endoplasmic reticulum] | several | - | MGST1 | -
(reversible) (arm) | estrone-2,3-quinone + GSH -> pmet_HMR_2070_REV | endoplasmic reticulum | - | MGST1 or GSTO2 or MGST2 or GSTZ1 or GSTM1 or GSTM3 or MGST3 or GSTO1 or GSTM4 or GSTA4 or GSTT1 or GSTK1 or GSTM2 or GSTA1 or GSTA2 | -
(reversible) (No1) | 2.0276e-07 prot_P10620 [extracellular] + pmet_HMR_2070_REV [endoplasmic reticulum] -> 2-hydroxyestrone-1-S-glutathione [endoplasmic reticulum] | several | - | MGST1 | -
(reversible) (No2) | 2.0276e-07 prot_Q9H4Y5 [extracellular] + pmet_HMR_2070_REV [endoplasmic reticulum] -> 2-hydroxyestrone-1-S-glutathione [endoplasmic reticulum] | several | - | GSTO2 | -
(reversible) (No3) | 2.0276e-07 prot_Q99735 [extracellular] + pmet_HMR_2070_REV [endoplasmic reticulum] -> 2-hydroxyestrone-1-S-glutathione [endoplasmic reticulum] | several | - | MGST2 | -
(reversible) (No4) | 2.0276e-07 prot_O43708 [extracellular] + pmet_HMR_2070_REV [endoplasmic reticulum] -> 2-hydroxyestrone-1-S-glutathione [endoplasmic reticulum] | several | - | GSTZ1 | -
(reversible) (No5) | 2.0276e-07 prot_P09488 [extracellular] + pmet_HMR_2070_REV [endoplasmic reticulum] -> 2-hydroxyestrone-1-S-glutathione [endoplasmic reticulum] | several | - | GSTM1 | -
(reversible) (No6) | 2.0276e-07 prot_P21266 [extracellular] + pmet_HMR_2070_REV [endoplasmic reticulum] -> 2-hydroxyestrone-1-S-glutathione [endoplasmic reticulum] | several | - | GSTM3 | -
(reversible) (No7) | 2.0276e-07 prot_O14880 [extracellular] + pmet_HMR_2070_REV [endoplasmic reticulum] -> 2-hydroxyestrone-1-S-glutathione [endoplasmic reticulum] | several | - | MGST3 | -
(reversible) (No8) | 2.0276e-07 prot_P78417 [extracellular] + pmet_HMR_2070_REV [endoplasmic reticulum] -> 2-hydroxyestrone-1-S-glutathione [endoplasmic reticulum] | several | - | GSTO1 | -
(reversible) (No9) | 2.0276e-07 prot_Q03013 [extracellular] + pmet_HMR_2070_REV [endoplasmic reticulum] -> 2-hydroxyestrone-1-S-glutathione [endoplasmic reticulum] | several | - | GSTM4 | -
(reversible) (No10) | 2.0276e-07 prot_O15217 [extracellular] + pmet_HMR_2070_REV [endoplasmic reticulum] -> 2-hydroxyestrone-1-S-glutathione [endoplasmic reticulum] | several | - | GSTA4 | -
(reversible) (No11) | 2.0276e-07 prot_Q9Y2Q3 [extracellular] + pmet_HMR_2070_REV [endoplasmic reticulum] -> 2-hydroxyestrone-1-S-glutathione [endoplasmic reticulum] | several | - | GSTK1 | -
(reversible) (No12) | 2.0276e-07 prot_P28161 [extracellular] + pmet_HMR_2070_REV [endoplasmic reticulum] -> 2-hydroxyestrone-1-S-glutathione [endoplasmic reticulum] | several | - | GSTM2 | -
(reversible) (No13) | 2.0276e-07 prot_P08263 [extracellular] + pmet_HMR_2070_REV [endoplasmic reticulum] -> 2-hydroxyestrone-1-S-glutathione [endoplasmic reticulum] | several | - | GSTA1 | -
(reversible) (No14) | 2.0276e-07 prot_P09210 [extracellular] + pmet_HMR_2070_REV [endoplasmic reticulum] -> 2-hydroxyestrone-1-S-glutathione [endoplasmic reticulum] | several | - | GSTA2 | -
(reversible) (arm) | estrone-2,3-quinone + GSH -> pmet_HMR_2074_REV | endoplasmic reticulum | - | MGST1 or GSTO2 or MGST2 or GSTZ1 or GSTM1 or GSTM3 or MGST3 or GSTO1 or GSTM4 or GSTA4 or GSTT1 or GSTK1 or GSTM2 or GSTA1 or GSTA2 | -
(reversible) (No1) | 2.0276e-07 prot_P10620 [extracellular] + pmet_HMR_2074_REV [endoplasmic reticulum] -> 2-hydroxyestrone-4-S-glutathione [endoplasmic reticulum] | several | - | MGST1 | -
(arm) | 2-hydroxyestrone-4-S-glutathione -> pmet_HMR_2074 | endoplasmic reticulum | - | MGST1 or GSTO2 or MGST2 or GSTZ1 or GSTM1 or GSTM3 or MGST3 or GSTO1 or GSTM4 or GSTA4 or GSTT1 or GSTK1 or GSTM2 or GSTA1 or GSTA2 | -
(No1) | 2.8935e-08 prot_P10620 [extracellular] + pmet_HMR_2074 [endoplasmic reticulum] -> estrone-2,3-quinone [endoplasmic reticulum] + GSH [endoplasmic reticulum] | several | - | MGST1 | -
(arm) | 17beta-estradiol-3,4-quinone + GSH -> pmet_HMR_2097 | endoplasmic reticulum | - | MGST1 or GSTO2 or MGST2 or GSTZ1 or GSTM1 or GSTM3 or MGST3 or GSTO1 or GSTM4 or GSTA4 or GSTT1 or GSTK1 or GSTM2 or GSTA1 or GSTA2 | -
(No1) | 2.0276e-07 prot_P10620 [extracellular] + pmet_HMR_2097 [endoplasmic reticulum] -> 4-hydroxy-17beta-estradiol-2-S-glutathione [endoplasmic reticulum] | several | - | MGST1 | -
(reversible) (arm) | 4-hydroxy-17beta-estradiol-2-S-glutathione -> pmet_HMR_2097_REV | endoplasmic reticulum | - | MGST1 or GSTO2 or MGST2 or GSTZ1 or GSTM1 or GSTM3 or MGST3 or GSTO1 or GSTM4 or GSTA4 or GSTT1 or GSTK1 or GSTM2 or GSTA1 or GSTA2 | -
(reversible) (No1) | 2.8935e-08 prot_P10620 [extracellular] + pmet_HMR_2097_REV [endoplasmic reticulum] -> 17beta-estradiol-3,4-quinone [endoplasmic reticulum] + GSH [endoplasmic reticulum] | several | - | MGST1 | -
(arm) | 17beta-estradiol-2,3-quinone + GSH -> pmet_HMR_2108 | endoplasmic reticulum | - | MGST1 or GSTO2 or MGST2 or GSTZ1 or GSTM1 or GSTM3 or MGST3 or GSTO1 or GSTM4 or GSTA4 or GSTT1 or GSTK1 or GSTM2 or GSTA1 or GSTA2 | -
(No1) | 2.0276e-07 prot_P10620 [extracellular] + pmet_HMR_2108 [endoplasmic reticulum] -> 2-hydroxy-17beta-estradiol-4-S-glutathione [endoplasmic reticulum] | several | - | MGST1 | -
(reversible) (arm) | 2-hydroxy-17beta-estradiol-4-S-glutathione -> pmet_HMR_2108_REV | endoplasmic reticulum | - | MGST1 or GSTO2 or MGST2 or GSTZ1 or GSTM1 or GSTM3 or MGST3 or GSTO1 or GSTM4 or GSTA4 or GSTT1 or GSTK1 or GSTM2 or GSTA1 or GSTA2 | -
(reversible) (No1) | 2.8935e-08 prot_P10620 [extracellular] + pmet_HMR_2108_REV [endoplasmic reticulum] -> 17beta-estradiol-2,3-quinone [endoplasmic reticulum] + GSH [endoplasmic reticulum] | several | - | MGST1 | -
(arm) | 17beta-estradiol-2,3-quinone + GSH -> pmet_HMR_2112 | endoplasmic reticulum | - | MGST1 or GSTO2 or MGST2 or GSTZ1 or GSTM1 or GSTM3 or MGST3 or GSTO1 or GSTM4 or GSTA4 or GSTT1 or GSTK1 or GSTM2 or GSTA1 or GSTA2 | -
(No1) | 2.0276e-07 prot_P10620 [extracellular] + pmet_HMR_2112 [endoplasmic reticulum] -> 2-hydroxy-17beta-estradiol-1-S-glutathione [endoplasmic reticulum] | several | - | MGST1 | -
(reversible) (arm) | 2-hydroxy-17beta-estradiol-1-S-glutathione -> pmet_HMR_2112_REV | endoplasmic reticulum | - | MGST1 or GSTO2 or MGST2 or GSTZ1 or GSTM1 or GSTM3 or MGST3 or GSTO1 or GSTM4 or GSTA4 or GSTT1 or GSTK1 or GSTM2 or GSTA1 or GSTA2 | -

Subsystem: Estrogen metabolism